Propanoate metabolism - Salinigranum rubrum
KEGG pathway srub00640
Organism: Salinigranum rubrum (Prokaryotes > Archaea > Methanobacteriota > Salinigranum)
Projected from a reference pathway through KEGG orthologs, so not all of it need apply to this organism.
Class: Metabolism > Carbohydrate metabolism

Propanoyl-CoA metabolism, propanoyl-CoA => succinyl-CoA (module M00741, complete in this genome)
1) Propanoyl-CoA => (S)-Methylmalonyl-CoA. ATP + Propanoyl-CoA + HCO3- <=> ADP + Orthophosphate + (S)-Methylmalonyl-CoA (R01859, EC 6.4.1.3). Catalysed by acetyl-CoA/propionyl-CoA/long-chain acyl-CoA carboxylase, biotin carboxylase, biotin carboxyl carrier protein: C2R22_11795, C2R22_09935; acetyl-CoA/propionyl-CoA carboxylase carboxyl transferase subunit: C2R22_11720; acetyl-CoA/propionyl-CoA carboxylase, PccX subunit: C2R22_11725.
2) (S)-Methylmalonyl-CoA <=> (R)-Methylmalonyl-CoA. (R)-Methylmalonyl-CoA <=> (S)-Methylmalonyl-CoA (R02765, EC 5.1.99.1). Catalysed by methylmalonyl-CoA/ethylmalonyl-CoA epimerase: mce (C2R22_08700).
3) (R)-Methylmalonyl-CoA <=> Succinyl-CoA (R00833, EC 5.4.99.2). Catalysed by methylmalonyl-CoA mutase, N-terminal domain: C2R22_05485, C2R22_08695; methylmalonyl-CoA mutase, C-terminal domain: C2R22_05190.

Further reactions
* 2-Methylcitrate => (Z)-But-2-ene-1,2,3-tricarboxylate. 2-Methylcitrate <=> (Z)-But-2-ene-1,2,3-tricarboxylate + H2O (R04424, EC 4.2.1.79). Catalysed by 2-methylcitrate dehydratase: C2R22_03225, C2R22_03240, C2R22_03275, C2R22_03340, C2R22_24245, C2R22_24345.
* 2-Methyl-trans-aconitate <=> (Z)-But-2-ene-1,2,3-tricarboxylate (R11264, EC 5.3.3.-). Catalysed by 2-methylaconitate isomerase: C2R22_03365.
* Propanoyl-CoA <=> Propionyladenylate. Propionyladenylate + CoA <=> AMP + Propanoyl-CoA (R00926, EC 6.2.1.1). Catalysed by acetyl-CoA synthetase: C2R22_04315, acs (C2R22_05490), C2R22_09755.
* Propionyladenylate <=> Propanoate. ATP + Propanoate <=> Diphosphate + Propionyladenylate (R01354, EC 6.2.1.1). Catalysed by acetyl-CoA synthetase: C2R22_04315, acs, C2R22_09755.
* Propanoate <=> Propanoyl-CoA. ATP + Propanoate + CoA <=> ADP + Orthophosphate + Propanoyl-CoA (R00920, EC 6.2.1.13). Catalysed by acetate---CoA ligase (ADP-forming): C2R22_03650, C2R22_06330.
* Propanoyl-CoA => 2-Oxobutanoate. 2 Oxidized ferredoxin + 2-Oxobutanoate + CoA <=> 2 Reduced ferredoxin + Propanoyl-CoA + CO2 + 2 H+ (R01199, EC 1.2.7.1). Catalysed by pyruvate ferredoxin oxidoreductase alpha subunit: C2R22_08315; pyruvate ferredoxin oxidoreductase beta subunit: C2R22_08310.
* Enzyme N6-(dihydrolipoyl)lysine => Enzyme N6-(lipoyl)lysine. Enzyme N6-(dihydrolipoyl)lysine + NAD+ <=> Enzyme N6-(lipoyl)lysine + NADH + H+ (R07618, EC 1.8.1.4). Catalysed by dihydrolipoyl dehydrogenase: lpdA (C2R22_20330).
* beta-Alanine <=> 3-Oxopropanoate. beta-Alanine + 2-Oxoglutarate <=> 3-Oxopropanoate + L-Glutamate (R00908, EC 2.6.1.19). Catalysed by 4-aminobutyrate aminotransferase: C2R22_00590, C2R22_12585, C2R22_13385.
* Acetyl-CoA => Malonyl-CoA. ATP + Acetyl-CoA + HCO3- <=> ADP + Orthophosphate + Malonyl-CoA (R00742, EC 6.4.1.2). Catalysed by acetyl-CoA carboxylase biotin carboxyl carrier protein: C2R22_09920; acetyl-CoA/propionyl-CoA/long-chain acyl-CoA carboxylase, biotin carboxylase, biotin carboxyl carrier protein: C2R22_11795, C2R22_09935; acetyl-CoA/propionyl-CoA carboxylase carboxyl transferase subunit: C2R22_11720; acetyl-CoA/propionyl-CoA carboxylase, PccX subunit: C2R22_11725.
* Succinate <=> Succinyl-CoA. ATP + Succinate + CoA <=> ADP + Orthophosphate + Succinyl-CoA (R00405, EC 6.2.1.5). Catalysed by succinyl-CoA synthetase alpha subunit: C2R22_12815; succinyl-CoA synthetase beta subunit: C2R22_12810.
* 2-Hydroxybutanoic acid <=> 2-Oxobutanoate. 2-Hydroxybutanoic acid + NAD+ <=> 2-Oxobutanoate + NADH + H+ (R01000, EC 1.1.1.27). Catalysed by L-lactate dehydrogenase: C2R22_02710.
* Glycerone phosphate => Methylglyoxal. Glycerone phosphate <=> Methylglyoxal + Orthophosphate (R01016, EC 4.2.3.3). Catalysed by methylglyoxal synthase: C2R22_04825.

Modules complete in this genome
* Propanoyl-CoA metabolism, propanoyl-CoA => succinyl-CoA (M00741)
* Methylcitrate cycle (M00982)
